Purine metabolism - Leptospira biflexa serovar Patoc Patoc 1 (Paris)
KEGG pathway lbi00230
Organism: Leptospira biflexa serovar Patoc Patoc 1 (Paris) (Prokaryotes > Bacteria > Spirochaetota > Leptospira)
Genes are placed on KEGG's reference pathway by orthology. The organism may not use every step.
Class: Metabolism > Nucleotide metabolism

[De novo purine biosynthesis, PRPP + glutamine => IMP (module M00048, complete in this genome)]
1. 5-Phospho-alpha-D-ribose 1-diphosphate + L-Glutamine => 5-Phosphoribosylamine. 5-Phosphoribosylamine + Diphosphate + L-Glutamate <=> L-Glutamine + 5-Phospho-alpha-D-ribose 1-diphosphate + H2O (R01072, EC 2.4.2.14). Catalysed by amidophosphoribosyltransferase: purF (LEPBI_I0173).
2. 5-Phosphoribosylamine => 5'-Phosphoribosylglycinamide. ATP + 5-Phosphoribosylamine + Glycine <=> ADP + Orthophosphate + 5'-Phosphoribosylglycinamide (R04144, EC 6.3.4.13). Catalysed by phosphoribosylamine---glycine ligase: purD (LEPBI_I0251).
3. 5'-Phosphoribosylglycinamide => 5'-Phosphoribosyl-N-formylglycinamide. 10-Formyltetrahydrofolate + 5'-Phosphoribosylglycinamide <=> Tetrahydrofolate + 5'-Phosphoribosyl-N-formylglycinamide (R04325, EC 2.1.2.2). Catalysed by phosphoribosylglycinamide formyltransferase 1: purN (LEPBI_I1470). Alternatively: Formate + ATP + 5'-Phosphoribosylglycinamide <=> ADP + Orthophosphate + 5'-Phosphoribosyl-N-formylglycinamide (R06974, EC 6.3.1.21). Catalysed by phosphoribosylglycinamide formyltransferase 2: purT (LEPBI_I2735).
4. 5'-Phosphoribosyl-N-formylglycinamide => 2-(Formamido)-N1-(5'-phosphoribosyl)acetamidine. ATP + 5'-Phosphoribosyl-N-formylglycinamide + L-Glutamine + H2O <=> ADP + Orthophosphate + 2-(Formamido)-N1-(5'-phosphoribosyl)acetamidine + L-Glutamate (R04463, EC 6.3.5.3). Catalysed by phosphoribosylformylglycinamidine synthase subunit PurS: purS (LEPBI_I1924); phosphoribosylformylglycinamidine synthase subunit PurQ / glutaminase: purQ (LEPBI_I1923); phosphoribosylformylglycinamidine synthase subunit PurL: purL (LEPBI_I2154).
5. 2-(Formamido)-N1-(5'-phosphoribosyl)acetamidine => Aminoimidazole ribotide. ATP + 2-(Formamido)-N1-(5'-phosphoribosyl)acetamidine <=> ADP + Orthophosphate + Aminoimidazole ribotide (R04208, EC 6.3.3.1). Catalysed by phosphoribosylformylglycinamidine cyclo-ligase: purM (LEPBI_I0914).
6. Aminoimidazole ribotide => 5-Carboxyamino-1-(5-phospho-D-ribosyl)imidazole. ATP + Aminoimidazole ribotide + HCO3- <=> ADP + Orthophosphate + 5-Carboxyamino-1-(5-phospho-D-ribosyl)imidazole (R07404, EC 6.3.4.18). Catalysed by 5-(carboxyamino)imidazole ribonucleotide synthase: purK (LEPBI_I1755).
7. 5-Carboxyamino-1-(5-phospho-D-ribosyl)imidazole <=> 1-(5-Phospho-D-ribosyl)-5-amino-4-imidazolecarboxylate (R07405, EC 5.4.99.18). Catalysed by 5-(carboxyamino)imidazole ribonucleotide mutase: purE (LEPBI_I1754).
8. 1-(5-Phospho-D-ribosyl)-5-amino-4-imidazolecarboxylate <=> 1-(5'-Phosphoribosyl)-5-amino-4-(N-succinocarboxamide)-imidazole. ATP + 1-(5-Phospho-D-ribosyl)-5-amino-4-imidazolecarboxylate + L-Aspartate <=> ADP + Orthophosphate + 1-(5'-Phosphoribosyl)-5-amino-4-(N-succinocarboxamide)-imidazole (R04591, EC 6.3.2.6). Catalysed by phosphoribosylaminoimidazole-succinocarboxamide synthase: purC (LEPBI_I1925).
9. 1-(5'-Phosphoribosyl)-5-amino-4-(N-succinocarboxamide)-imidazole <=> 1-(5'-Phosphoribosyl)-5-amino-4-imidazolecarboxamide. 1-(5'-Phosphoribosyl)-5-amino-4-(N-succinocarboxamide)-imidazole <=> Fumarate + 1-(5'-Phosphoribosyl)-5-amino-4-imidazolecarboxamide (R04559, EC 4.3.2.2). Catalysed by adenylosuccinate lyase: purB (LEPBI_I0049).
10. 1-(5'-Phosphoribosyl)-5-amino-4-imidazolecarboxamide => 1-(5'-Phosphoribosyl)-5-formamido-4-imidazolecarboxamide. 10-Formyltetrahydrofolate + 1-(5'-Phosphoribosyl)-5-amino-4-imidazolecarboxamide <=> Tetrahydrofolate + 1-(5'-Phosphoribosyl)-5-formamido-4-imidazolecarboxamide (R04560, EC 2.1.2.3). Catalysed by phosphoribosylaminoimidazolecarboxamide formyltransferase / IMP cyclohydrolase: purH (LEPBI_I1469).
11. 1-(5'-Phosphoribosyl)-5-formamido-4-imidazolecarboxamide <=> IMP. IMP + H2O <=> 1-(5'-Phosphoribosyl)-5-formamido-4-imidazolecarboxamide (R01127, EC 3.5.4.10). Catalysed by phosphoribosylaminoimidazolecarboxamide formyltransferase / IMP cyclohydrolase: purH.

[Guanine ribonucleotide biosynthesis, IMP => GDP,GTP (module M00050, complete in this genome)]
1. IMP => Xanthosine 5'-phosphate. IMP + NAD+ + H2O <=> Xanthosine 5'-phosphate + NADH + H+ (R01130, EC 1.1.1.205). Catalysed by IMP dehydrogenase: guaB (LEPBI_I1272).
2. Xanthosine 5'-phosphate => GMP. ATP + Xanthosine 5'-phosphate + Ammonia <=> AMP + Diphosphate + GMP (R01230, EC 6.3.5.2). Catalysed by GMP synthase (glutamine-hydrolysing): guaA (LEPBI_I1615). Alternatively: ATP + Xanthosine 5'-phosphate + L-Glutamine + H2O <=> AMP + Diphosphate + GMP + L-Glutamate (R01231, EC 6.3.5.2). Catalysed by GMP synthase (glutamine-hydrolysing): guaA.
3. GMP <=> GDP. ATP + GMP <=> ADP + GDP (R00332, EC 2.7.4.8). Catalysed by guanylate kinase: gmk (LEPBI_I0951).
4. GDP <=> GTP. ATP + GDP <=> ADP + GTP (R00330, EC 2.7.4.6). Catalysed by nucleoside-diphosphate kinase: ndk (LEPBI_I0084).

[Adenine ribonucleotide biosynthesis, IMP => ADP,ATP (module M00049, complete in this genome)]
1. IMP => N6-(1,2-Dicarboxyethyl)-AMP. GTP + IMP + L-Aspartate <=> GDP + Orthophosphate + N6-(1,2-Dicarboxyethyl)-AMP (R01135, EC 6.3.4.4). Catalysed by adenylosuccinate synthase: purA (LEPBI_I1934).
2. N6-(1,2-Dicarboxyethyl)-AMP => AMP. N6-(1,2-Dicarboxyethyl)-AMP <=> Fumarate + AMP (R01083, EC 4.3.2.2). Catalysed by adenylosuccinate lyase: purB.
3. AMP <=> ADP. ATP + AMP <=> 2 ADP (R00127, EC 2.7.4.3). Catalysed by adenylate kinase: adk (LEPBI_I1944).
4. ADP <=> ATP. ATP + NDP <=> ADP + Nucleoside triphosphate (R00331, EC 2.7.4.6). Catalysed by nucleoside-diphosphate kinase: ndk.

[Deoxyribonucleotide biosynthesis, ADP/GDP/CDP/UDP => dATP/dGTP/dCTP/dUTP (module M00053, complete in this genome)]
1. ADP => dADP. dADP + Thioredoxin disulfide + H2O <=> Thioredoxin + ADP (R02017, EC 1.17.4.1). Catalysed by ribonucleoside-diphosphate reductase alpha chain: nrdA (LEPBI_I1686); ribonucleoside-diphosphate reductase beta chain: LEPBI_I2177.
2. dADP <=> dATP. ATP + dADP <=> ADP + dATP (R01137, EC 2.7.4.6). Catalysed by nucleoside-diphosphate kinase: ndk.
3. New starting compound: GDP => dGDP. dGDP + Thioredoxin disulfide + H2O <=> GDP + Thioredoxin (R02019, EC 1.17.4.1). Catalysed by ribonucleoside-diphosphate reductase alpha chain: nrdA; ribonucleoside-diphosphate reductase beta chain: LEPBI_I2177.
4. dGDP <=> dGTP. ATP + dGDP <=> ADP + dGTP (R01857, EC 2.7.4.6). Catalysed by nucleoside-diphosphate kinase: ndk.
5. New starting compound: CDP => dCDP. dCDP + Thioredoxin disulfide + H2O <=> Thioredoxin + CDP (R02024, EC 1.17.4.1). Catalysed by ribonucleoside-diphosphate reductase alpha chain: nrdA; ribonucleoside-diphosphate reductase beta chain: LEPBI_I2177.
6. dCDP => dCTP. ATP + dCDP <=> ADP + dCTP (R02326, EC 2.7.4.6). Catalysed by nucleoside-diphosphate kinase: ndk.
7. New starting compound: UDP => dUDP. dUDP + Thioredoxin disulfide + H2O <=> Thioredoxin + UDP (R02018, EC 1.17.4.1). Catalysed by ribonucleoside-diphosphate reductase alpha chain: nrdA; ribonucleoside-diphosphate reductase beta chain: LEPBI_I2177.
8. dUDP => dUTP. ATP + dUDP <=> ADP + dUTP (R02331, EC 2.7.4.6). Catalysed by nucleoside-diphosphate kinase: ndk.

[Adenine ribonucleotide degradation, AMP => Urate (module M00958, partly present)]
1. AMP => IMP. Reaction R00181. No gene is listed for this step.
2. IMP => Inosine. IMP + H2O <=> Inosine + Orthophosphate (R01126, EC 3.1.3.5). Catalysed by 5'/3'-nucleotidase: surE (LEPBI_I0458).
3. From the substrate of step 1: AMP => Adenosine. AMP + H2O <=> Adenosine + Orthophosphate (R00183, EC 3.1.3.5). Catalysed by 5'/3'-nucleotidase: surE.
4. Adenosine => Inosine. Adenosine + H2O <=> Inosine + Ammonia (R01560, EC 3.5.4.4). Catalysed by purine-nucleoside/S-methyl-5'-thioadenosine phosphorylase / adenosine deaminase: LEPBI_I2319.
5. Inosine <=> Hypoxanthine. Inosine + Orthophosphate <=> Hypoxanthine + alpha-D-Ribose 1-phosphate (R01863, EC 2.4.2.1). Catalysed by purine-nucleoside/S-methyl-5'-thioadenosine phosphorylase / adenosine deaminase: LEPBI_I2319; purine/pyrimidine-nucleoside phosphorylase: LEPBI_p0008.
6. Hypoxanthine => Xanthine. Reaction R01768 or R01769. No gene is listed for this step.
7. Xanthine => Urate. Reaction R02103 or R02107. No gene is listed for this step.

[Guanine ribonucleotide degradation, GMP => Urate (module M00959, partly present)]
1. GMP => Guanosine. GMP + H2O <=> Guanosine + Orthophosphate (R01227, EC 3.1.3.5). Catalysed by 5'/3'-nucleotidase: surE.
2. Guanosine <=> Guanine. Guanosine + Orthophosphate <=> Guanine + alpha-D-Ribose 1-phosphate (R02147, EC 2.4.2.1). Catalysed by purine-nucleoside/S-methyl-5'-thioadenosine phosphorylase / adenosine deaminase: LEPBI_I2319; purine/pyrimidine-nucleoside phosphorylase: LEPBI_p0008.
3. Guanine => Xanthine. Reaction R01676. No gene is listed for this step.
4. Xanthine => Urate. Reaction R02103 or R02107. No gene is listed for this step.

[Further reactions]
  D-Ribose 5-phosphate => 5-Phospho-alpha-D-ribose 1-diphosphate. ATP + D-Ribose 5-phosphate <=> AMP + 5-Phospho-alpha-D-ribose 1-diphosphate (R01049, EC 2.7.6.1). Catalysed by ribose-phosphate pyrophosphokinase: prs (LEPBI_I0236).
  1-(5'-Phosphoribosyl)-5-amino-4-imidazolecarboxamide <=> 5-Amino-4-imidazolecarboxyamide. 1-(5'-Phosphoribosyl)-5-amino-4-imidazolecarboxamide + Diphosphate <=> 5-Amino-4-imidazolecarboxyamide + 5-Phospho-alpha-D-ribose 1-diphosphate (R04378, EC 2.4.2.7). Catalysed by adenine phosphoribosyltransferase: apt (LEPBI_II0127).
  Hypoxanthine => IMP. IMP + Diphosphate <=> Hypoxanthine + 5-Phospho-alpha-D-ribose 1-diphosphate (R01132, EC 2.4.2.8). Catalysed by hypoxanthine phosphoribosyltransferase: hpt (LEPBI_I3157).
  dAMP <=> dADP. ATP + dAMP <=> ADP + dADP (R01547, EC 2.7.4.3). Catalysed by adenylate kinase: adk.
  dAMP <=> Deoxyadenosine. dAMP + H2O <=> Deoxyadenosine + Orthophosphate (R02088, EC 3.1.3.5). Catalysed by 5'/3'-nucleotidase: surE.
  AMP <=> Adenine. AMP + Diphosphate <=> Adenine + 5-Phospho-alpha-D-ribose 1-diphosphate (R00190, EC 2.4.2.7). Catalysed by adenine phosphoribosyltransferase: apt.
  Adenosine <=> Adenine. Adenosine + Orthophosphate <=> Adenine + alpha-D-Ribose 1-phosphate (R01561, EC 2.4.2.1). Catalysed by purine-nucleoside/S-methyl-5'-thioadenosine phosphorylase / adenosine deaminase: LEPBI_I2319; purine/pyrimidine-nucleoside phosphorylase: LEPBI_p0008.
  Xanthine => Xanthosine 5'-phosphate. Xanthosine 5'-phosphate + Diphosphate <=> Xanthine + 5-Phospho-alpha-D-ribose 1-diphosphate (R02142, EC 2.4.2.8). Catalysed by hypoxanthine phosphoribosyltransferase: hpt.
  Xanthosine 5'-phosphate => Xanthosine. Xanthosine 5'-phosphate + H2O <=> Xanthosine + Orthophosphate (R02719, EC 3.1.3.5). Catalysed by 5'/3'-nucleotidase: surE.
  Xanthosine <=> Xanthine. Xanthosine + Orthophosphate <=> Xanthine + alpha-D-Ribose 1-phosphate (R02297, EC 2.4.2.1). Catalysed by purine/pyrimidine-nucleoside phosphorylase: LEPBI_p0008.
  ADP => P1,P4-Bis(5'-adenosyl)tetraphosphate. ADP + ATP <=> Orthophosphate + P1,P4-Bis(5'-adenosyl)tetraphosphate (R00126, EC 2.7.7.53). Catalysed by ATP adenylyltransferase: LEPBI_I1763.
  ATP => AMP. ATP + H2O <=> AMP + Diphosphate (R00087, EC 3.6.1.9). Catalysed by nucleoside triphosphate diphosphatase: LEPBI_I0654.
  ATP => 3',5'-Cyclic AMP. ATP <=> 3',5'-Cyclic AMP + Diphosphate (R00089, EC 4.6.1.1). Catalysed by adenylate cyclase: Putative adenylate cyclase (LEPBI_I0591), LEPBI_II0145, Putative adenylate/guanylate cyclase (LEPBI_I2606), Putative adenylate cyclase (LEPBI_I1508), LEPBI_I2890, Putative adenylate cyclase (LEPBI_I3306), Putative adenylate/guanylate cyclase (LEPBI_I0546), Putative adenylate cyclase (LEPBI_I1136), LEPBI_I1828, LEPBI_I2128, LEPBI_I3046, LEPBI_I1378, LEPBI_I0738, Putative adenylate cyclase (LEPBI_I1080), LEPBI_I0631, Putative adenylate cyclase (LEPBI_I2979), Putative adenylate/guanylate cyclase (LEPBI_I2944), Putative adenylate cyclase (LEPBI_I2945), Putative adenylate cyclase (LEPBI_I2508), LEPBI_I2412, LEPBI_I2416.
  Guanine => GMP. GMP + Diphosphate <=> Guanine + 5-Phospho-alpha-D-ribose 1-diphosphate (R01229, EC 2.4.2.8). Catalysed by hypoxanthine phosphoribosyltransferase: hpt.
  dGTP => dGMP. dGTP + H2O <=> dGMP + Diphosphate (R01855, EC 3.6.1.-). Catalysed by XTP/dITP diphosphohydrolase: LEPBI_I2667.
  dGMP <=> Deoxyguanosine. dGMP + H2O <=> Deoxyguanosine + Orthophosphate (R01968, EC 3.1.3.5). Catalysed by 5'/3'-nucleotidase: surE.
  dGMP <=> dGDP. ATP + dGMP <=> ADP + dGDP (R02090, EC 2.7.4.8). Catalysed by guanylate kinase: gmk.
  N6-Succino-2-amino-2'-deoxyadenylate => dZMP. N6-Succino-2-amino-2'-deoxyadenylate <=> dZMP + Fumarate (R12851, EC 4.3.2.2). Catalysed by adenylosuccinate lyase: purB.
  dZMP => dZDP. dZMP + ATP <=> dZDP + ADP (R12852, EC 2.7.4.8). Catalysed by guanylate kinase: gmk.
  dZDP => dZTP. dZDP + ATP <=> dZTP + ADP (R12853, EC 2.7.4.6). Catalysed by nucleoside-diphosphate kinase: ndk.
  dGTP => Deoxyguanosine. dGTP + H2O <=> Deoxyguanosine + Triphosphate (R01856, EC 3.1.5.1). Catalysed by dGTPase: LEPBI_I1480.
  GTP => GMP. GTP + H2O <=> GMP + Diphosphate (R00426, EC 3.6.1.9). Catalysed by nucleoside triphosphate diphosphatase: LEPBI_I0654.
  Guanosine 3'-diphosphate 5'-triphosphate <=> Guanosine 3',5'-bis(diphosphate). Guanosine 3'-diphosphate 5'-triphosphate + H2O <=> Guanosine 3',5'-bis(diphosphate) + Orthophosphate (R03409, EC 3.6.1.11, 3.6.1.40). Catalysed by exopolyphosphatase / guanosine-5'-triphosphate,3'-diphosphate pyrophosphatase: ppx (LEPBI_I0447).
  GTP => 3',5'-Cyclic GMP. GTP <=> 3',5'-Cyclic GMP + Diphosphate (R00434, EC 4.6.1.1). Catalysed by adenylate cyclase: Putative adenylate cyclase, LEPBI_II0145, Putative adenylate/guanylate cyclase, LEPBI_I2890, LEPBI_I1828, LEPBI_I2128, LEPBI_I3046, LEPBI_I1378, LEPBI_I0738, LEPBI_I0631, LEPBI_I2412, LEPBI_I2416.
  IDP <=> ITP. ATP + IDP <=> ADP + ITP (R00722, EC 2.7.4.6). Catalysed by nucleoside-diphosphate kinase: ndk.
  ITP => IMP. ITP + H2O <=> IMP + Diphosphate (R00720, EC 3.6.1.66). Catalysed by XTP/dITP diphosphohydrolase: LEPBI_I2667; nucleoside triphosphate diphosphatase: LEPBI_I0654.
  ADP-ribose => D-Ribose 5-phosphate. ADP-ribose + H2O <=> AMP + D-Ribose 5-phosphate (R01054, EC 3.6.1.13, 3.6.1.-). Catalysed by ADP-ribose diphosphatase: LEPBI_I2068.
  XTP => Xanthosine 5'-phosphate. XTP + H2O <=> Xanthosine 5'-phosphate + Diphosphate (R02720, EC 3.6.1.66). Catalysed by XTP/dITP diphosphohydrolase: LEPBI_I2667.
  dIDP <=> dITP. ATP + dIDP <=> ADP + dITP (R03530, EC 2.7.4.6). Catalysed by nucleoside-diphosphate kinase: ndk.
  dITP => 2'-Deoxyinosine 5'-phosphate. dITP + H2O <=> 2'-Deoxyinosine 5'-phosphate + Diphosphate (R03531, EC 3.6.1.66). Catalysed by XTP/dITP diphosphohydrolase: LEPBI_I2667.
  3'-AMP => Adenosine. 3'-AMP + H2O <=> Adenosine + Orthophosphate (R01562, EC 3.1.3.6). Catalysed by 5'/3'-nucleotidase: surE.
  Guanosine 3'-phosphate => Guanosine. Guanosine 3'-phosphate + H2O <=> Guanosine + Orthophosphate (R02148, EC 3.1.3.6). Catalysed by 5'/3'-nucleotidase: surE.
  Sulfate => Adenylyl sulfate. ATP + Sulfate <=> Diphosphate + Adenylyl sulfate (R00529, EC 2.7.7.4). Catalysed by sulfate adenylyltransferase subunit 1: cysN (LEPBI_I1182); sulfate adenylyltransferase subunit 2: cysD (LEPBI_I1183).
  Adenylyl sulfate => P1,P4-Bis(5'-adenosyl)tetraphosphate. Adenylyl sulfate + ATP <=> Sulfate + P1,P4-Bis(5'-adenosyl)tetraphosphate (R01618, EC 2.7.7.53). Catalysed by ATP adenylyltransferase: LEPBI_I1763.

[Modules complete in this genome]
  De novo purine biosynthesis, PRPP + glutamine => IMP (M00048)
  Adenine ribonucleotide biosynthesis, IMP => ADP,ATP (M00049)
  Guanine ribonucleotide biosynthesis, IMP => GDP,GTP (M00050)
  Deoxyribonucleotide biosynthesis, ADP/GDP/CDP/UDP => dATP/dGTP/dCTP/dUTP (M00053)
  PRPP biosynthesis, ribose-5P => PRPP (M00005)
